L-leucine degradation in Nycticryphes semicollaris

Class: Amino-acid degradation. Proteins placed by automatic annotation (unreviewed entries).

Sub-pathway: (S)-3-hydroxy-3-methylglutaryl-CoA from 3-isovaleryl-CoA
Step 1 of 3: isovaleryl-CoA dehydrogenase (EC 1.3.8.4); short-chain acyl-CoA dehydrogenase (EC 1.3.8.1). Genes: Ivd (NYCSEM_R05680, A0A7L1I6D6)
  3-methylbutanoyl-CoA + oxidized [electron-transfer flavoprotein] + H(+) = 3-methylbut-2-enoyl-CoA + reduced [electron-transfer flavoprotein] [RHEA:12276]
  butanoyl-CoA + oxidized [electron-transfer flavoprotein] + H(+) = (2E)-butenoyl-CoA + reduced [electron-transfer flavoprotein] [RHEA:24004]
  hexanoyl-CoA + oxidized [electron-transfer flavoprotein] + H(+) = (2E)-hexenoyl-CoA + reduced [electron-transfer flavoprotein] [RHEA:43464]
  pentanoyl-CoA + oxidized [electron-transfer flavoprotein] + H(+) = (2E)-pentenoyl-CoA + reduced [electron-transfer flavoprotein] [RHEA:43456]
Step 2 of 3: methylcrotonoyl-CoA carboxylase (EC 6.4.1.4). Genes: Mccc2 (NYCSEM_R11871, A0A7L1HGH6), NYCSEM_R10327 (A0A7L1HNV0)
  3-methylbut-2-enoyl-CoA + hydrogencarbonate + ATP = 3-methyl-(2E)-glutaconyl-CoA + ADP + phosphate + H(+) [RHEA:13589]
